Arginine biosynthesis in Thermoanaerobacterium thermosaccharolyticum M0795

Genome GCF_000328545.1 (Clostridia); 11 of 12 orthologous groups present.

- ArgA, N-acetylglutamate synthase (COG1246; EC 2.3.1.1): THETHE_RS06360 (WP_015311573.1, 124 aa)
  L-glutamate + acetyl-CoA = N-acetyl-L-glutamate + CoA + H(+)
- ArgJ, Glutamate N-acetyltransferase (ornithine transacetylase) (COG1364; EC 2.3.1.1;EC 2.3.1.35): THETHE_RS01160 (WP_015310781.1, 406 aa)
  L-glutamate + acetyl-CoA = N-acetyl-L-glutamate + CoA + H(+); N(2)-acetyl-L-ornithine + L-glutamate = N-acetyl-L-glutamate + L-ornithine
- ArgB, N-acetylglutamate kinase (COG0548; EC 2.7.2.8): THETHE_RS01165 (WP_015310782.1, 299 aa)
  N-acetyl-L-glutamate + ATP = N-acetyl-L-glutamyl 5-phosphate + ADP
- ArgC, N-acetyl-gamma-glutamylphosphate reductase (COG0002; EC 1.2.1.38): THETHE_RS01155 (WP_015310780.1, 344 aa)
  N-acetyl-L-glutamate 5-semialdehyde + phosphate + NADP(+) = N-acetyl-L-glutamyl 5-phosphate + NADPH + H(+)
- ArgD, Acetylornithine aminotransferase (COG4992; EC 2.6.1.11;EC 2.6.1.17): THETHE_RS01170 (WP_015310783.1, 394 aa), THETHE_RS01650 (WP_015310860.1, 464 aa)
  N(2)-acetyl-L-ornithine + 2-oxoglutarate = N-acetyl-L-glutamate 5-semialdehyde + L-glutamate; N-succinyl-(2S,6S)-2,6-diaminopimelate + 2-oxoglutarate = (S)-2-succinylamino-6-oxoheptanedioate + L-glutamate
- ArgE, Acetylornithine deacetylase (COG0624; EC 3.5.1.16): THETHE_RS12500 (WP_015312574.1, 464 aa)
  N(2)-acetyl-L-ornithine + H2O = L-ornithine + acetate
- CarA, Carbamoylphosphate synthase small subunit (COG0505; EC 6.3.5.5): THETHE_RS01175 (WP_041589390.1, 356 aa)
  hydrogencarbonate + L-glutamine + 2 ATP + H2O = carbamoyl phosphate + L-glutamate + 2 ADP + phosphate + 2 H(+)
- CarB, Carbamoylphosphate synthase large subunit (COG0458; EC 6.3.5.5): THETHE_RS01180 (WP_015310785.1, 1073 aa)
  hydrogencarbonate + L-glutamine + 2 ATP + H2O = carbamoyl phosphate + L-glutamate + 2 ADP + phosphate + 2 H(+)
- ArgF, Ornithine carbamoyltransferase (COG0078; EC 2.1.3.3): THETHE_RS10875 (WP_013298602.1, 313 aa)
  carbamoyl phosphate + L-ornithine = L-citrulline + phosphate + H(+)
- ArgG, Argininosuccinate synthase (COG0137; EC 6.3.4.5): THETHE_RS01185 (WP_015310786.1, 412 aa)
  L-citrulline + L-aspartate + ATP = 2-(N(omega)-L-arginino)succinate + AMP + diphosphate + H(+)
- ArgH, Argininosuccinate lyase (COG0165; EC 4.3.2.1): THETHE_RS01190 (WP_015310787.1, 444 aa)
  2-(N(omega)-L-arginino)succinate = fumarate + L-arginine
Not found in this genome: ArgD (COG0160)
